Polypeptide chain elongation in Alkalimonas amylolytica

Class: Protein biosynthesis. Proteins placed by automatic annotation (unreviewed entries).

Other members. Genes: efp (SAMN04488051_102378, A0A1H3ZWF0)
